L-leucine biosynthesis in Torulaspora delbrueckii

Class: Amino-acid biosynthesis. Proteins placed by automatic annotation (unreviewed entries).

Sub-pathway: L-leucine from 3-methyl-2-oxobutanoate
Step 2 of 4: 3-isopropylmalate dehydratase (EC 4.2.1.33). Genes: TDEL0F02390 (TDEL_0F02390, G8ZWQ6)
  (2R,3S)-3-isopropylmalate = (2S)-2-isopropylmalate [RHEA:32287]
Step 3 of 4: 3-isopropylmalate dehydrogenase (EC 1.1.1.85). Genes: TDEL0B06000 (TDEL_0B06000, G8ZQ35)
  (2R,3S)-3-isopropylmalate + NAD(+) = 4-methyl-2-oxopentanoate + CO2 + NADH [RHEA:32271]
